gemcitabine pharmacodynamics pathway
Ictidomys tridecemlineatus, Rat Genome Database Pathway Ontology annotations

The pathway of gemcitabine-target interaction and of the biochemical or physiological responses to drug. Gemcitabine is a cytidine analogue that is administered as a prodrug for the treatment of certain types of cancer. The diphosphate form is an inhibitor of ribonucleotide reductases, essential enzymes of deoxyribonucleotide synthesis. Genetic variations can cause differences in the response of the organism to the drug.

Identifier: PW:0000760
Parent terms: is a gemcitabine pathway
Evidence codes: ISO sequence orthology

Genes annotated directly: ISO from SMPDB (13):
Rrm1 Cmpk1 Slc28a1 Dctd Tyms Rrm2b Rrm2 LOC101974187 Ctps1 Slc29a1 LOC101972188 Dck Nt5c
